UDP-alpha-D-glucuronate biosynthesis in Pandoraea aquatica

Class: Nucleotide-sugar biosynthesis. Proteins placed by automatic annotation (unreviewed entries).

Sub-pathway: UDP-alpha-D-glucuronate from UDP-alpha-D-glucose
Step 1 of 1: UDP-glucose 6-dehydrogenase (EC 1.1.1.22). Genes: PAQ31011_04338 (A0A5E4Y6U4)
  UDP-alpha-D-glucose + 2 NAD(+) + H2O = UDP-alpha-D-glucuronate + 2 NADH + 3 H(+) [RHEA:23596]
